Organism: Micropruina glycogenica. Proteins placed by automatic annotation (unreviewed entries).

Sub-pathway: L-tryptophan from chorismate
Step 1 of 5: anthranilate synthase (EC 4.1.3.27). Genes: trpE (MPLG2_1083, A0A2N9JEZ7)
  chorismate + L-glutamine = anthranilate + pyruvate + L-glutamate + H(+) [RHEA:21732]
Step 2 of 5: anthranilate phosphoribosyltransferase (EC 2.4.2.18). Genes: trpD (MPLG2_2439, A0A2N9JJ70)
  N-(5-phospho-beta-D-ribosyl)anthranilate + diphosphate = 5-phospho-alpha-D-ribose 1-diphosphate + anthranilate [RHEA:11768]
Step 4 of 5: indole-3-glycerol-phosphate synthase (EC 4.1.1.48). Genes: trpC (MPLG2_1080, A0A2N9JFF2)
  1-(2-carboxyphenylamino)-1-deoxy-D-ribulose 5-phosphate + H(+) = (1S,2R)-1-C-(indol-3-yl)glycerol 3-phosphate + CO2 + H2O [RHEA:23476]
Step 5 of 5: tryptophan synthase (EC 4.2.1.20). Genes: trpA (MPLG2_1077, A0A2N9JED2), trpB (MPLG2_1078, A0A2N9JFD1), trpB (MPLG2_2519, A0A2N9JJE4)
  (1S,2R)-1-C-(indol-3-yl)glycerol 3-phosphate + L-serine = D-glyceraldehyde 3-phosphate + L-tryptophan + H2O [RHEA:10532]

Pathway: L-tryptophan biosynthesis (amino-acid biosynthesis) in Micropruina glycogenica.
